Phytohormone action > cytokinin > conjugation and degradation > UDP-dependent glycosyl transferase
Lupinus albus, MapMan bin assignment (PLAZA 5.0)

Identifier: 11.4.3.1
Parent bin: Phytohormone action > cytokinin > conjugation and degradation

Genes assigned to this bin (4):
Lalb_Chr06g0173471, Lalb_Chr25g0287271, Lalb_Chr20g0110631, Lalb_Chr06g0173481
